MapMan bin: Amino acid metabolism > degradation > proline > delta-1-pyrroline-5-carboxylate dehydrogenase
Species: Chenopodium quinoa
Database: MapMan bin assignment (PLAZA 5.0)
Identifier: 4.2.3.2
Parent bin: Amino acid metabolism > degradation > proline

Genes assigned to this bin (2):
- LOC110700549 (probable aldehyde dehydrogenase)
- LOC110726497 (probable aldehyde dehydrogenase)
